EMBL GEMs Scytonema hofmannii PCC 7110: NAD Metabolism
Organism: Scytonema hofmannii PCC 7110
5 reactions and 3 genes.
The model file names no subsystems; reactions are grouped by the subsystem or pathway that their identifiers have in BiGG, VMH, KEGG or MetaCyc, so a group may be only a fragment of its pathway.

- ATP + Deamino-NAD+ + L-Glutamine + H2O -> AMP + L-Glutamate + H+ + Nicotinamide adenine dinucleotide + Diphosphate in the cytosol. Nicotinate-mononucleotide adenylyltransferase (EC 6.3.5.1), encoded by WP_017741590.1.
- H2O + NMN -> Phosphate + N Ribosylnicotinamide C11H15N2O5 in the cytosol. Nicotinamide ribonucleotide phosphohydrolase (EC 3.1.3.5), encoded by WP_017748657.1 or WP_026135073.1.
- Phosphate + N Ribosylnicotinamide C11H15N2O5 <-> H+ + Nicotinamide + Alpha-D-Ribose 1-phosphate in the cytosol. Purine nucleoside phosphorylase (EC 2.4.2.1), no gene assigned.
- ATP + Nicotinate D-ribonucleoside -> ADP + H+ + Nicotinate D-ribonucleotide in the cytosol. Nicotinate D-ribonucleotide synthase (ATP) (EC 2.7.1.173), encoded by WP_026135073.1.
- H2O + Nicotinate D-ribonucleotide -> Phosphate + Nicotinate D-ribonucleoside in the cytosol. 5'-nucleotidase (EC 3.1.3.5), encoded by WP_017748657.1.